Lipid metabolism > lipid degradation > fatty acid degradation > glyoxylate cycle
Oryza sativa ssp. japonica, MapMan bin assignment (PLAZA 5.0)

Identifier: 5.7.3.6
Parent bin: Lipid metabolism > lipid degradation > fatty acid degradation
Child terms with annotated genes: Lipid metabolism > lipid degradation > fatty acid degradation > glyoxylate cycle > citrate synthase (1); Lipid metabolism > lipid degradation > fatty acid degradation > glyoxylate cycle > aconitase (3); Lipid metabolism > lipid degradation > fatty acid degradation > glyoxylate cycle > isocitrate lyase (1); Lipid metabolism > lipid degradation > fatty acid degradation > glyoxylate cycle > malate synthase (1); Lipid metabolism > lipid degradation > fatty acid degradation > glyoxylate cycle > peroxisomal NAD-dependent malate dehydrogenase (2); Lipid metabolism > lipid degradation > fatty acid degradation > glyoxylate cycle > acetate-malate shunt (2)

Lipid metabolism > lipid degradation > fatty acid degradation > glyoxylate cycle > citrate synthase (1):
- LOC4328812 (citrate synthase 3, peroxisomal)

Lipid metabolism > lipid degradation > fatty acid degradation > glyoxylate cycle > aconitase (3):
- LOC4331547 (putative aconitate hydratase, cytoplasmic)
- LOC9270306 (putative aconitate hydratase, cytoplasmic)
- LOC4340833 (putative aconitate hydratase, cytoplasmic)

Lipid metabolism > lipid degradation > fatty acid degradation > glyoxylate cycle > isocitrate lyase (1):
LOC4343441

Lipid metabolism > lipid degradation > fatty acid degradation > glyoxylate cycle > malate synthase (1):
LOC9268154

Lipid metabolism > lipid degradation > fatty acid degradation > glyoxylate cycle > peroxisomal NAD-dependent malate dehydrogenase (2):
- LOC4334274 (malate dehydrogenase, glyoxysomal-like)
- LOC4352871 (malate dehydrogenase, glyoxysomal-like)

Lipid metabolism > lipid degradation > fatty acid degradation > glyoxylate cycle > acetate-malate shunt (2):
LOC4332593, LOC4332592
